Organism: Mus musculus (translated from human by orthology)

Regulation collected from pathway and interaction resources:
- Mapk14 (Mitogen-activated protein kinase 14) activates [this gene product] [ACSN, Cui2007, ELM, HINT, HPRD, HPRD-phos, InnateDB, IntAct, KEGG, KEGG-MEDICUS, Kinexus, Lit-BM-17, Macrophage, NetworKIN, PhosphoNetworks, PhosphoPoint, PhosphoSite, SIGNOR, SPIKE, SignaLink3, Wang, iPTMnet, phosphoELM; PMID 11274345, 15140942, 15187187, 16393692, 19436832, 20506250, 21614932, 11035004, 10922375, 25852190, 33961781, 9792677, 10806207, 16964243, 18691976, 19651622, 20068231, 11157753, 17570479, 23602568, 26186194, 18813292, 17145710, 23331499]
- Mapk1 (Mitogen-activated protein kinase 1) activates [this gene product] [ACSN, Cui2007, HINT, HPRD, Macrophage, NetworKIN, Wang; PMID 11274345, 12697810, 15187187, 15547943, 16393692, 17052211, 17255949, 19541618, 19565474, 20506250, 10922375, 11035004, 9687510, 17570479, 18813292]
- Mapk3 (Mitogen-activated protein kinase 3) activates [this gene product] [ACSN, Cui2007, HPRD, SIGNOR, SPIKE, SignaLink3, Wang; PMID 11274345, 12697810, 15187187, 15547943, 16393692, 17052211, 17255949, 19541618, 19565474, 20506250, 9792677, 17145710, 23331499]
- Mapk11 (Mitogen-activated protein kinase 11) activates [this gene product] [ACSN, Cui2007, Wang; PMID 11274345, 15140942, 15187187, 16393692, 19436832, 20506250, 21614932]
- Mapk12 (Mitogen-activated protein kinase 12) activates [this gene product] [ACSN, Wang; PMID 11274345, 15140942, 15187187, 16393692, 19436832, 20506250, 21614932]
- Mapk13 (Mitogen-activated protein kinase 13) activates [this gene product] [ACSN, Wang; PMID 11274345, 15140942, 15187187, 16393692, 19436832, 20506250, 21614932]
- [this gene product] ([this gene product]) activates [this gene product] [HPRD, HPRD-phos, SIGNOR, iPTMnet; PMID 17192257, 18691976, 18767875, 19664994, 9792677, 17429437, 19933278]
- Map2k1 (Dual specificity mitogen-activated protein kinase kinase 1) activates [this gene product] [Cui2007, HPRD, HPRD-phos, PhosphoPoint, PhosphoSite, Wang, iPTMnet, phosphoELM; PMID 10806207, 16964243, 18691976, 19651622, 20068231]
- Csnk2a1 (Casein kinase II subunit alpha) activates [this gene product] [PhosphoSite, SIGNOR, iPTMnet; PMID 19933278]
- Phosphorylation at Ser196 by [this gene product] [HPRD, PhosphoSite, SIGNOR, phosphoELM; PMID 17429437, 19933278]; Mapk14 [HPRD, KEA, PhosphoSite, SIGNOR, phosphoELM; PMID 10806207]; Map2k1 [HPRD, KEA, PhosphoSite, phosphoELM; PMID 10806207]
- Phosphorylation at Ser324 by Csnk2a1 [PhosphoSite, SIGNOR; PMID 19933278]
- Phosphorylation at Ser343 by Mapk14 [HPRD, KEA, PhosphoNetworks, PhosphoSite, SIGNOR, phosphoELM; PMID 10806207, 18691976, 19651622, 20068231, 17570479]; Map2k1 [HPRD, KEA, PhosphoSite, phosphoELM; PMID 10806207, 18691976, 19651622, 20068231]
- Phosphorylation at Ser347 by Mapk14 [HPRD, KEA, PhosphoNetworks, PhosphoSite, SIGNOR, phosphoELM; PMID 10806207, 16964243, 18691976, 19651622, 20068231, 17570479]; Map2k1 [HPRD, KEA, PhosphoSite, phosphoELM; PMID 10806207, 16964243, 18691976, 19651622, 20068231]
- Phosphorylation at Ser360 by Mapk14 [HPRD, KEA, PhosphoSite, SIGNOR, phosphoELM; PMID 10806207]; Map2k1 [HPRD, KEA, PhosphoSite, phosphoELM; PMID 10806207]
- Phosphorylation at Thr568 by Mapk14 [HPRD, KEA, PhosphoSite, SIGNOR, phosphoELM; PMID 10806207, 17570479]; Map2k1 [HPRD, KEA, PhosphoSite, phosphoELM; PMID 10806207]
- Phosphorylation at Thr687 by [this gene product] [HPRD, KEA, PhosphoSite, phosphoELM; PMID 17192257, 18691976, 18767875, 19664994]

Target: Rps6ka4
Identifier: Q9Z2B9
Protein name: Ribosomal protein S6 kinase alpha-4